AGORA2 Bifidobacterium adolescentis ERR1022366: Phenylalanine metabolism
Organism: Bifidobacterium adolescentis ERR1022366
10 reactions and 10 genes.

1. 3-deoxy-D-arabino-heptulosonate 7-phosphate synthetase, EC 4.1.2.15
   D-Erythrose 4-phosphate + Water + Phosphoenolpyruvate → 2-Dehydro-3-deoxy-D-arabino-heptonate 7-phosphate + hydrogenphosphate  (cytosol)
   Genes: (ERR1022366.contigs.RAST.CDS.1105 or ERR1022366.contigs.RAST.CDS.1104) and unknown genes

2. 3-dehydroquinate synthase, EC 4.2.3.4
   2-Dehydro-3-deoxy-D-arabino-heptonate 7-phosphate → 3-Dehydroquinate + hydrogenphosphate  (cytosol)
   Genes: ERR1022366.contigs.RAST.CDS.1577

3. 3-dehydroquinate dehydratase, irreversible, EC 4.2.1.10
   3-Dehydroquinate → 3-Dehydroshikimate + Water  (cytosol)
   Genes: ERR1022366.contigs.RAST.CDS.1578

4. shikimate dehydrogenase, EC 1.1.1.25
   3-Dehydroshikimate + proton + Nicotinamide adenine dinucleotide phosphate - reduced ⇌ Nicotinamide adenine dinucleotide phosphate + Shikimate  (cytosol)
   Genes: ERR1022366.contigs.RAST.CDS.1728

5. shikimate kinase, EC 2.7.1.71
   ATP + Shikimate → ADP + proton + Shikimate 5-phosphate  (cytosol)
   Genes: ERR1022366.contigs.RAST.CDS.1577

6. 3-phosphoshikimate 1-carboxyvinyltransferase, EC 2.5.1.19
   Phosphoenolpyruvate + Shikimate 5-phosphate ⇌ 5-O-(1-Carboxyvinyl)-3-phosphoshikimate + hydrogenphosphate  (cytosol)
   Genes: ERR1022366.contigs.RAST.CDS.1555

7. chorismate synthase, EC 4.2.3.5
   5-O-(1-Carboxyvinyl)-3-phosphoshikimate → chorismate + hydrogenphosphate  (cytosol)
   Genes: ERR1022366.contigs.RAST.CDS.1576

8. L-arogenate:2-oxoglutarate aminotransferase, EC 2.6.1.57
   L-Arogenate + Oxaloacetate ⇌ L-aspartate + Prephenate  (cytosol)
   Genes: ERR1022366.contigs.RAST.CDS.1020

9. prephenate dehydratase, EC 4.2.1.51
   proton + Prephenate → Carbon dioxide + Water + keto-phenylpyruvate  (cytosol)
   Genes: ERR1022366.contigs.RAST.CDS.521

10. Phenylalanine Transaminase, EC 2.6.1.1, 2.6.1.42, 2.6.1.5, 2.6.1.57, 2.6.1.58, 2.6.1.9
   2-Oxoglutarate + L-phenylalanine ⇌ L-glutamate + keto-phenylpyruvate  (cytosol)
   Genes: ERR1022366.contigs.RAST.CDS.1020 or (unknown gene and ERR1022366.contigs.RAST.CDS.451)